Organism: Zea mays
Source: MapMan bin assignment (MapMan store resource 537)

Prolyl hydroxylase (9):
LOC100383727, LOC100283657, LOC100193348, LOC100282945, LOC100272381, LOC100303994, LOC100193935, LOC100273794, LOC100274058

MapMan bin: Protein modification > hydroxylation
Identifier: 18.9
Parent bin: Protein modification
Child terms with annotated genes: Protein modification > hydroxylation > prolyl hydroxylase (9)
